Organism: Gallus gallus

Inferred computationally, by protein orthology, from the curated human pathway; names of forms and residue numbers follow that pathway's proteins.

Steps:

(1) RUNX3 binds CTNNB1:TCF7L2,(LEF1,TCF7L1,TCF7)
Inputs: RUNX3 + CTNNB1:TCF7L2,(LEF1,TCF7L1,TCF7)
Outputs: RUNX3:CTNNB1:TCF7L2,(LEF1,TCF7L1,TCF7)
Takes place in: nucleoplasm
Where:
  CTNNB1:TCF7L2,(LEF1,TCF7L1,TCF7) = complex of TCF4,(LEF1,TCF3,TCF1), CTNNB1
  TCF4,(LEF1,TCF3,TCF1) = any of TCF7L2, LEF1, TCF7, TCF7L1
  RUNX3:CTNNB1:TCF7L2,(LEF1,TCF7L1,TCF7) = complex of RUNX3, CTNNB1:TCF7L2,(LEF1,TCF7L1,TCF7)
References, PMID: 18772112
Follows, from another pathway: RUNX3 translocates to the nucleus

Members (6): CTNNB1, LEF1, RUNX3, TCF7, TCF7L1, TCF7L2

Name of the pathway: RUNX3 regulates WNT signaling
Reactome R-GGA-8951430

Part of: Transcriptional regulation by RUNX3

References, PMID: 18772112